Heme O biosynthesis in Lutimaribacter pacificus

Class: Porphyrin-containing compound metabolism. Proteins placed by automatic annotation (unreviewed entries).

Sub-pathway: heme O from protoheme
Step 1 of 1: heme o synthase (EC 2.5.1.141). Genes: ctaB (SAMN05444142_101560, A0A1H0BQM0)
  heme b + (2E,6E)-farnesyl diphosphate + H2O = Fe(II)-heme o + diphosphate [RHEA:28070]
